Biotin biosynthesis in Neisseria bacilliformis ATCC BAA-1200

Class: Cofactor biosynthesis. Proteins placed by automatic annotation (unreviewed entries).

Sub-pathway: 7,8-diaminononanoate from 8-amino-7-oxononanoate (SAM route)
Step 1 of 1: adenosylmethionine--8-amino-7-oxononanoate transaminase (EC 2.6.1.62). Genes: bioA (HMPREF9123_2916, F2BGQ9)
  (8S)-8-amino-7-oxononanoate + S-adenosyl-L-methionine = S-adenosyl-4-methylsulfanyl-2-oxobutanoate + (7R,8S)-7,8-diammoniononanoate [RHEA:16861]

Sub-pathway: biotin from 7,8-diaminononanoate
Step 1 of 2: dethiobiotin synthase (EC 6.3.3.3). Genes: bioD (HMPREF9123_2917, F2BGR0)
  (7R,8S)-7,8-diammoniononanoate + CO2 + ATP = (4R,5S)-dethiobiotin + ADP + phosphate + 3 H(+) [RHEA:15805]
  (7R,8S)-8-amino-7-(carboxyamino)nonanoate + ATP = (4R,5S)-dethiobiotin + ADP + phosphate + H(+) [RHEA:63684]
Step 2 of 2: biotin synthase (EC 2.8.1.6). Genes: bioB (HMPREF9123_0963, F2BB59)
  (4R,5S)-dethiobiotin + (sulfur carrier)-SH + 2 reduced [2Fe-2S]-[ferredoxin] + 2 S-adenosyl-L-methionine = (sulfur carrier)-H + biotin + 2 5'-deoxyadenosine + 2 L-methionine + 2 oxidized [2Fe-2S]-[ferredoxin] [RHEA:22060]
